L-methionine biosynthesis via salvage pathway in Methylosinus sporium

Class: Amino-acid biosynthesis. Proteins placed by automatic annotation (unreviewed entries).

Sub-pathway: S-methyl-5-thio-alpha-D-ribose 1-phosphate from S-methyl-5'-thioadenosine (phosphorylase route)
Step 1 of 1: S-methyl-5'-thioadenosine phosphorylase (EC 2.4.2.28). Genes: mtnP (C5689_09700, A0A2U1SR03)
  S-methyl-5'-thioadenosine + phosphate = 5-(methylsulfanyl)-alpha-D-ribose 1-phosphate + adenine [RHEA:11852]

Sub-pathway: L-methionine from S-methyl-5-thio-alpha-D-ribose 1-phosphate
Step 1 of 6: S-methyl-5-thioribose-1-phosphate isomerase (EC 5.3.1.23). Genes: mtnA (C5689_14985, A0A2U1SN91)
  5-(methylsulfanyl)-alpha-D-ribose 1-phosphate = 5-(methylsulfanyl)-D-ribulose 1-phosphate [RHEA:19989]
  5-deoxy-alpha-D-ribose 1-phosphate = 5-deoxy-D-ribulose 1-phosphate [RHEA:61296]
Step 3 of 6: acireductone synthase (EC 3.1.3.77). Genes: mtnC (C5689_12100, A0A2U1SPR8)
  5-methylsulfanyl-2,3-dioxopentyl phosphate + H2O = 1,2-dihydroxy-5-(methylsulfanyl)pent-1-en-3-one + phosphate [RHEA:21700]
